Organism: Marchantia polymorpha
Source: MapMan bin assignment (MapMan store resource 538)

Genes assigned to this bin (1):
- mapoly0045s0113

MapMan bin: Protein biosynthesis > ribosome biogenesis > large ribosomal subunit (LSU) > LSU processome > 60S ribosomal subunit cytoplasmic maturation > ribosome assembly GTPase (LSG1)
Identifier: 17.1.2.2.3.1
Parent bin: Protein biosynthesis > ribosome biogenesis > large ribosomal subunit (LSU) > LSU processome > 60S ribosomal subunit cytoplasmic maturation
